AGORA2 Methanobrevibacter ruminantium M1: Reactions with no subsystem
Organism: Methanobrevibacter ruminantium M1
5 reactions and 3 genes.

1. alcohol dehydrogenase (ethanol, NADP) (ALCD2y), EC 1.1.1.2, 1.1.1.71
   Ethanol + NADP+ <-> Acetaldehyde + H+ + NADPH  (cytoplasm)

2. F420-dependent NADP oxidoreductase (COF420_NADP_OX), EC 1.5.1.40
   Coenzyme F420 + H+ + NADPH -> Reduced coenzyme F420 + NADP+  (cytoplasm)

3. methanol:cobalamin methyltransferase (MCMMT), EC 2.1.1.246
   Coenzyme M + methanol -> H2O + Methyl Coenzyme M  (cytoplasm)

4. Methyl coenzyme M reductase (MCOMR), EC 2.8.4.1
   Coenzyme B + Methyl Coenzyme M <-> Methane + CoM-S-S-CoB  (cytoplasm)
   Genes: g.224117.CDS.1280 or g.224117.CDS.1659 or g.224117.CDS.1014

5. biomass246
   0.0030965 10-Formyltetrahydrofolate + 0.0030965 2-Demethylmenaquinone 8 + 0.0030965 5-Methyltetrahydrofolate + 0.0030965 acyl carrier protein + 0.0030965 Adenosylcobalamin + 0.42793 L-alanine + 0.0030965 S-Adenosyl-L-methionine + 0.2467 L-arginine + 0.20083 L-asparagine + 0.20083 L-aspartate + 40.1102 ATP + 0.0030965 calcium(2+) + 0.0030965 Chloride + 0.0030965 CoA + 0.0030965 Co2+ + 0.084104 CTP + 0.0030965 Cu2+ + 0.076146 L-cysteine + 0.021587 dATP + 0.01046 dCTP + 0.01046 dGTP + DNA replication + 0.010648 2,3-O-phytanyl-sn-glycero-1-phospho-myo-inositol + 0.021587 dTTP + 0.0030965 FAD + 0.0030965 Fe2+ + 0.0030965 Fe3+ + 0.21909 L-glutamine + 0.21909 L-glutamate + 0.50987 Glycine + 0.0030965 Reduced glutathione + 0.13541 GTP + 35.5403 H2O + 0.079264 L-histidine + 0.2418 L-isoleucine + 0.0030965 potassium + 0.37539 L-leucine + 0.28544 L-lysine + 0.1278 L-methionine + 0.0030965 magnesium + 0.0030965 Mn2+ + 0.0030965 Menaquinone 8 + 0.0030965 NAD+ + 0.0030965 NADP+ + 0.15452 L-phenylalanine + 0.0030965 Protoheme + 0.18435 L-proline + Protein biosynthesis + 0.0030965 Putrescine + 0.0030965 Pyridoxal 5-phosphate + 0.0030965 Ubiquinone-8 + 0.0030965 Riboflavin + RNA transcription + 0.17946 L-serine + 0.0030965 Siroheme + 0.0030965 sulfate + 0.0030965 Spermidine + 0.0030965 5,6,7,8-Tetrahydrofolate + 0.0030965 Thiamine diphosphate + 0.21107 L-threonine + 0.047202 L-tryptophan + 0.12068 L-tyrosine + 0.090832 UTP + 0.35223 L-valine + 0.0030965 Zinc -> 40 ADP + 0.0030965 apoprotein + Produced biomass + 0.0030965 Cobinamide + 0.0030965 5,6-Dimethylbenzimidazole + 40 H+ + 39.9969 phosphate + 0.48461 Diphosphate  (cytoplasm)

Genes: g.224117.CDS.1280, g.224117.CDS.1659, g.224117.CDS.1014